Organism: Streptomyces pristinaespiralis ATCC 25486. Proteins placed by automatic annotation (unreviewed entries).

Sub-pathway: protein N(6)-(lipoyl)lysine from octanoyl-[acyl-carrier-protein]
Step 1 of 2: lipoyl(octanoyl) transferase (EC 2.3.1.181). Genes: lipB (SSDG_07018, D6X8M0)
  octanoyl-[ACP] + L-lysyl-[protein] = N(6)-octanoyl-L-lysyl-[protein] + holo-[ACP] + H(+) [RHEA:17665]
Step 2 of 2: lipoyl synthase (EC 2.8.1.8). Genes: lipA (SSDG_07017, D6X8L9)
  [[Fe-S] cluster scaffold protein carrying a second [4Fe-4S](2+) cluster] + N(6)-octanoyl-L-lysyl-[protein] + 2 oxidized [2Fe-2S]-[ferredoxin] + 2 S-adenosyl-L-methionine + 4 H(+) = [[Fe-S] cluster scaffold protein] + N(6)-[(R)-dihydrolipoyl]-L-lysyl-[protein] + 4 Fe(3+) + 2 hydrogen sulfide + 2 5'-deoxyadenosine + 2 L-methionine + 2 reduced [2Fe-2S]-[ferredoxin] [RHEA:16585]

Pathway: protein lipoylation via endogenous pathway (protein modification) in Streptomyces pristinaespiralis ATCC 25486.
